Organism: Setaria viridis
Source: MapMan bin assignment (PLAZA 5.0)

Component COI (3):
LOC117837435, LOC117848767, LOC117857314

Component JAZ (3):
- Sevir.9G255300
- LOC117839921 (protein TIFY 10a)
- LOC117845399 (protein TIFY 10b)

MapMan bin: Phytohormone action > jasmonic acid > perception and signal transduction > receptor complex
Identifier: 11.7.2.1
Parent bin: Phytohormone action > jasmonic acid > perception and signal transduction
Child terms with annotated genes: Phytohormone action > jasmonic acid > perception and signal transduction > receptor complex > component COI (3); Phytohormone action > jasmonic acid > perception and signal transduction > receptor complex > component JAZ (3)
